IMP biosynthesis via salvage pathway in Staphylococcus pseudintermedius

Class: Purine metabolism. Proteins placed by automatic annotation (unreviewed entries).

Sub-pathway: IMP from hypoxanthine
Step 1 of 1: hypoxanthine phosphoribosyltransferase (EC 2.4.2.8). Genes: hpt (EGV54_11920, A0A166NVY6)
  IMP + diphosphate = hypoxanthine + 5-phospho-alpha-D-ribose 1-diphosphate [RHEA:17973]
  GMP + diphosphate = guanine + 5-phospho-alpha-D-ribose 1-diphosphate [RHEA:25424]
